Bacterial secretion system - Alkaliphilus oremlandii
KEGG pathway aoe03070
Organism: Alkaliphilus oremlandii (Prokaryotes > Bacteria > Clostridia > Alkaliphilus)
The steps and any description are KEGG's general ones. This genome's genes are matched to them by orthology.
Class: Environmental Information Processing > Membrane transport

## Genes
* Clos_0478: preprotein translocase, SecE subunit [K03073]
* Clos_0974: preprotein translocase, SecG subunit [K03075]
* Clos_0512: preprotein translocase, SecY subunit [K03076]
* Clos_1721: preprotein translocase, YajC subunit [K03210]
* Clos_2874: 60 kDa inner membrane insertion protein [K03217]
* Clos_2485: preprotein translocase, SecA subunit [K03070; EC 7.4.2.8]
* Clos_1461: signal recognition particle-docking protein FtsY [K03110]
* Clos_1463: signal recognition particle protein [K03106; EC 3.6.5.4]
* Clos_0548: sec-independent translocation protein mttA/Hcf106 [K03116]
* Clos_2146: sec-independent translocation protein mttA/Hcf106 [K03116]
* Clos_1101: twin-arginine translocation protein, TatA/E family subunit [K03116]
* Clos_2137: Sec-independent protein translocase, TatC subunit [K03118]
* Clos_1912: TRAG family protein [K03205; EC 7.4.2.8]
